AMP biosynthesis via de novo pathway in Glaciimonas soli

Class: Purine metabolism. Proteins placed by automatic annotation (unreviewed entries).

Sub-pathway: AMP from IMP
Step 1 of 2: adenylosuccinate synthase (EC 6.3.4.4). Genes: purA (GEV47_01270, A0A843YMW2)
  IMP + L-aspartate + GTP = N(6)-(1,2-dicarboxyethyl)-AMP + GDP + phosphate + 2 H(+) [RHEA:15753]
Step 2 of 2: adenylosuccinate lyase (EC 4.3.2.2). Genes: purB (GEV47_11840, A0A843YTN3)
  N(6)-(1,2-dicarboxyethyl)-AMP = fumarate + AMP [RHEA:16853]
  (2S)-2-[5-amino-1-(5-phospho-beta-D-ribosyl)imidazole-4-carboxamido]succinate = 5-amino-1-(5-phospho-beta-D-ribosyl)imidazole-4-carboxamide + fumarate [RHEA:23920]
